Purine metabolism in Drosophila pseudoobscura pseudoobscura
Subsystem of Path2Models BMID000000141354, a genome-scale metabolic model of Drosophila pseudoobscura pseudoobscura. It holds 92 reactions and 127 genes.
The model assigns no subsystems; reactions are grouped by the KEGG pathway of their KEGG reaction, so a group may be only a fragment of its pathway. Arrows are two-way because the pipeline did not curate directions.

1. ATP:pyruvate 2-O-phosphotransferase (MNXR4545_i), EC 2.7.1.40
   pyruvate + ATP <=> H(+) + ADP + phosphoenolpyruvate  (intracellular)
   Genes: Dpse_GA10865 or Dpse_GA11492 or Dpse_GA15544 or Dpse_GA20296 or Dpse_GA26534 or Dpse_GA13804 or Dpse_GA18797 or Dpse_GA21019 or Dpse_GA27289

2. GTP:pyruvate 2-O-phosphotransferase (MNXR59149_i), EC 2.7.1.40
   H(+) + pyruvate + GTP <=> H(+) + GDP(2-) + phosphoenolpyruvate  (intracellular)
   Genes: Dpse_GA10865 or Dpse_GA11492 or Dpse_GA15544 or Dpse_GA20296 or Dpse_GA26534 or Dpse_GA13804 or Dpse_GA18797 or Dpse_GA21019 or Dpse_GA27289

3. 2'-Deoxyguanosine 5'-diphosphate:oxidized-thioredoxin 2'-oxidoreductase (MNXR55888_i), EC 1.17.4.1
   thioredoxin + GDP(2-) <=> thioredoxin disulfide + H2O + dGDP  (intracellular)
   Genes: Dpse_GA21447

4. ATP:dGMP phosphotransferase (MNXR55214_i), EC 2.7.4.12, 2.7.4.8
   dGDP + ADP <=> ATP + dGMP(2-)  (intracellular)
   Genes: Dpse_GA11213

5. 2'-Deoxyguanosine 5'-monophosphate phosphohydrolase (MNXR3881_i), EC 3.1.3.2, 3.1.3.31, 3.1.3.5, 3.1.3.6, 3.6.1.11
   H2O + dGMP(2-) <=> 2'-deoxyguanosine + phosphate  (intracellular)
   Genes: Dpse_GA15652 or Dpse_GA17406 or Dpse_GA22323

6. Deoxyguanosine:orthophosphate ribosyltransferase (MNXR4525_i), EC 2.4.2.1, 2.4.2.4
   guanine + 2-deoxy-alpha-D-ribose 1-phosphate(2-) <=> 2'-deoxyguanosine + phosphate  (intracellular)
   Genes: Dpse_GA14131 or Dpse_GA14805

7. ATP:deoxyguanosine 5'-phosphotransferase (MNXR1527_i), EC 2.7.1.113, 2.7.1.74
   H(+) + dGMP(2-) + ADP <=> ATP + 2'-deoxyguanosine  (intracellular)
   Genes: Dpse_GA15652 or Dpse_GA17406 or Dpse_GA22323

8. 2'-Deoxyguanosine 5'-triphosphate diphosphohydrolase (MNXR3894_i), EC 3.5.4.25, 3.6.1.-, 3.6.1.19, 3.6.1.23, 3.6.1.55, 3.6.1.56
   H2O + dGTP(3-) <=> H(+) + diphosphate(3-) + dGMP(2-)  (intracellular)
   Genes: Dpse_GA21395

9. 5-phosphoribosylamine:diphosphate phospho-alpha-D-ribosyltransferase (glutamate-amidating) (MNXR55597_i), EC 2.4.2.14
   H2O + L-glutamine zwitterion + 5-phosphoribosyl diphosphate <=> diphosphate(3-) + 5-phosphonato-D-ribosylaminium(1-) + L-glutamate  (intracellular)
   Genes: Dpse_GA10055 or Dpse_GA15494

10. Xanthosine-5'-phosphate:L-glutamine amido-ligase (AMP-forming) (MNXR32727_i), EC 6.3.4.1, 6.3.5.2
   H2O + 5'-xanthylate(2-) + ATP + L-glutamine zwitterion <=> 2 H(+) + diphosphate(3-) + GMP(3-) + AMP + L-glutamate  (intracellular)
   Genes: Dpse_GA21637

11. 5'-Phosphoribosylformylglycinamide:L-glutamine amido-ligase (ADP-forming) (MNXR55855_i), EC 6.3.5.3
   H2O + ATP + L-glutamine zwitterion + N(2)-formyl-N(1)-(5-phospho-D-ribosyl)glycinamide(2-) <=> H(+) + 2-(Formamido)-N1-(5-prime-phosphoribosyl)acetamidine + ADP + L-glutamate + phosphate  (intracellular)
   Genes: Dpse_GA21563

12. 2-(Formamido)-N1-(5-phosphoribosyl)acetamidine cyclo-ligase (ADP-forming) (MNXR55853_i), EC 6.3.3.1
   H(+) + ATP + 2-(Formamido)-N1-(5-prime-phosphoribosyl)acetamidine <=> H(+) + 5-amino-1-(5-phosphonato-D-ribosyl)imidazol-3-ium + ADP + phosphate  (intracellular)
   Genes: Dpse_GA25439

13. 1-(5-phospho-D-ribosyl)-5-amino-4-imidazolecarboxylate carboxy-lyase (MNXR592_i), EC 4.1.1.21
   2 H(+) + 5-amino-1-(5-phosphonato-D-ribosyl)imidazole-4-carboxylate <=> CO(2) + 5-amino-1-(5-phosphonato-D-ribosyl)imidazol-3-ium  (intracellular)
   Genes: Dpse_GA17827

14. Xanthosine-5'-phosphate:ammonia ligase (AMP-forming) (MNXR2788_i), EC 6.3.4.1, 6.3.5.2
   2 H(+) + diphosphate(3-) + GMP(3-) + AMP <=> NH4(+) + 5'-xanthylate(2-) + ATP  (intracellular)
   Genes: Dpse_GA21637

15. AMP aminohydrolase (MNXR714_i), EC 3.5.4.17, 3.5.4.6
   H(+) + AMP + H2O <=> IMP(2-) + NH4(+)  (intracellular)
   Genes: Dpse_GA22533

16. IMP:L-aspartate ligase (GDP-forming) (MNXR54990_i), EC 6.3.4.4
   H(+) + IMP(2-) + L-aspartate(1-) + GTP <=> 2 H(+) + GDP(2-) + N(6)-(1,2-dicarboxylatoethyl)-AMP(4-) + phosphate  (intracellular)
   Genes: Dpse_GA14431

17. N6-(1,2-dicarboxyethyl)AMP AMP-lyase (fumarate-forming) (MNXR514_i), EC 4.3.2.2
   AMP + fumarate(2-) <=> N(6)-(1,2-dicarboxylatoethyl)-AMP(4-)  (intracellular)
   Genes: Dpse_GA17542

18. GDP phosphohydrolase (MNXR55751_i), EC 3.6.1.42, 3.6.1.5, 3.6.1.6
   H2O + GDP(2-) <=> H(+) + GMP(3-) + phosphate  (intracellular)
   Genes: Dpse_GA18779

19. Guanosine 5'-monophosphate phosphohydrolase (MNXR3882_i), EC 3.1.3.1, 3.1.3.2, 3.1.3.25, 3.1.3.31, 3.1.3.5, 3.1.3.6, 3.6.1.11
   guanosine + phosphate <=> GMP(3-) + H2O  (intracellular)
   Genes: Dpse_GA15652 or Dpse_GA17406 or Dpse_GA22323

20. ATP:GMP phosphotransferase (MNXR55568_i), EC 2.7.4.8
   H(+) + GMP(3-) + ATP <=> GDP(2-) + ADP  (intracellular)
   Genes: Dpse_GA11213

21. guanosine-3',5'-bis(diphosphate) 3'-diphosphohydrolase (MNXR55843_i), EC 3.1.7.2
   H(+) + guanosine 3',5'-bis(diphosphate) + H2O <=> diphosphate(3-) + GDP(2-)  (intracellular)
   Genes: Dpse_GA11268

22. polyribonucleotide:phosphate guanylyltransferase (MNXR59154_i), EC 2.7.7.8
   A 3'-phosphopolynucleotide + phosphate <=> GDP(2-) + A 3'-phosphopolynucleotide  (intracellular)
   Genes: Dpse_GA10930

23. polyribonucleotide:phosphate adenylyltransferase (MNXR59152_i), EC 2.7.7.8
   A 3'-phosphopolynucleotide + phosphate <=> A 3'-phosphopolynucleotide + ADP  (intracellular)
   Genes: Dpse_GA10930

24. ATP:polynucleotide adenylyltransferase (MNXR59150_i), EC 2.7.7.19, 2.7.7.48, 2.7.7.6
   ATP + A 3'-phosphopolynucleotide <=> diphosphate(3-) + A 3'-phosphopolynucleotide  (intracellular)
   Genes: Dpse_GA10089 or Dpse_GA10413 or Dpse_GA10493 or Dpse_GA10862 or Dpse_GA11109 or Dpse_GA11520 or Dpse_GA12270 or Dpse_GA12420 or Dpse_GA12515 or Dpse_GA13798 or Dpse_GA14391 or Dpse_GA16051 or Dpse_GA16485 or Dpse_GA17176 or Dpse_GA17233 or Dpse_GA17664 or Dpse_GA17896 or Dpse_GA18690 or Dpse_GA18836 or Dpse_GA19897 or Dpse_GA20275 or Dpse_GA20659 or Dpse_GA21006 or Dpse_GA22253 or Dpse_GA22602 or Dpse_GA23837 or Dpse_GA24006 or Dpse_GA24334 or Dpse_GA25490 or Dpse_GA26686 or Dpse_GA27654 or Dpse_GA30251

25. GTP:RNA guanylyltransferase (DNA-directed) (MNXR59156_i), EC 2.7.7.48, 2.7.7.6
   A 3'-phosphopolynucleotide + GTP <=> diphosphate(3-) + A 3'-phosphopolynucleotide  (intracellular)
   Genes: Dpse_GA10089 or Dpse_GA10413 or Dpse_GA10493 or Dpse_GA10862 or Dpse_GA11109 or Dpse_GA11520 or Dpse_GA12270 or Dpse_GA12420 or Dpse_GA12515 or Dpse_GA13798 or Dpse_GA14391 or Dpse_GA16051 or Dpse_GA16485 or Dpse_GA17176 or Dpse_GA17233 or Dpse_GA17664 or Dpse_GA17896 or Dpse_GA18690 or Dpse_GA18836 or Dpse_GA19897 or Dpse_GA20275 or Dpse_GA20659 or Dpse_GA21006 or Dpse_GA22253 or Dpse_GA22602 or Dpse_GA23837 or Dpse_GA24006 or Dpse_GA24334 or Dpse_GA25490 or Dpse_GA26686 or Dpse_GA27654 or Dpse_GA30251

26. ATP diphosphate-lyase (cyclizing; 3',5'-cyclic-AMP-forming) (MNXR485_i), EC 4.6.1.1
   ATP <=> diphosphate(3-) + 3',5'-cyclic AMP(1-)  (intracellular)
   Genes: Dpse_GA10197 or Dpse_GA10398 or Dpse_GA12981 or Dpse_GA13464 or Dpse_GA19077 or Dpse_GA20737 or Dpse_GA21615 or Dpse_GA29217

27. adenosine 3',5'-phosphate 5'-nucleotidohydrolase (MNXR4127_i), EC 3.1.4.17, 3.1.4.53
   H2O + 3',5'-cyclic AMP(1-) <=> H(+) + AMP  (intracellular)
   Genes: Dpse_GA13368 or Dpse_GA18863 or Dpse_GA25777 or Dpse_GA28567

28. Deoxyadenosine 5'-triphosphate:DNA deoxynucleotidyltransferase (DNA-directed) (MNXR14582_i), EC 2.7.7.7
   diphosphate(3-) + DNA <=> dATP + DNA  (intracellular)
   Genes: Dpse_GA10347 or Dpse_GA10901 or Dpse_GA11341 or Dpse_GA17216 or Dpse_GA17815 or Dpse_GA18964 or Dpse_GA19232 or Dpse_GA19253 or Dpse_GA19530 or Dpse_GA19850 or Dpse_GA20108 or Dpse_GA15135 or Dpse_GA17267 or Dpse_GA21456

29. ATP:dADP phosphotransferase (MNXR55765_i), EC 2.7.4.6
   ATP + dADP <=> dATP + ADP  (intracellular)
   Genes: Dpse_GA13804 or Dpse_GA18797 or Dpse_GA21019 or Dpse_GA27289 or Dpse_GA10865 or Dpse_GA11492 or Dpse_GA15544 or Dpse_GA20296 or Dpse_GA26534

30. dATP:pyruvate 2-O-phosphotransferase (MNXR59224_i), EC 2.7.1.40
   pyruvate + dATP <=> H(+) + dADP + phosphoenolpyruvate  (intracellular)
   Genes: Dpse_GA10865 or Dpse_GA11492 or Dpse_GA15544 or Dpse_GA20296 or Dpse_GA26534 or Dpse_GA13804 or Dpse_GA18797 or Dpse_GA21019 or Dpse_GA27289

31. 2'-Deoxyadenosine 5'-diphosphate:oxidized-thioredoxin 2'-oxidoreductase (MNXR55886_i), EC 1.17.4.1
   thioredoxin + ADP <=> thioredoxin disulfide + H2O + dADP  (intracellular)
   Genes: Dpse_GA21447

32. ATP:dAMP phosphotransferase (MNXR55198_i), EC 2.7.4.11, 2.7.4.3
   dADP + ADP <=> ATP + dAMP  (intracellular)
   Genes: Dpse_GA14347 or Dpse_GA16231 or Dpse_GA19723

33. 2'-Deoxyadenosine 5'-monophosphate phosphohydrolase (MNXR3879_i), EC 3.1.3.5
   H2O + dAMP <=> 2'-deoxyadenosine + phosphate  (intracellular)
   Genes: Dpse_GA15652 or Dpse_GA17406 or Dpse_GA22323

34. Deoxyadenosine aminohydrolase (MNXR1403_i), EC 3.5.4.17, 3.5.4.4
   H(+) + H2O + 2'-deoxyadenosine <=> NH4(+) + 2'-deoxyinosine  (intracellular)
   Genes: Dpse_GA10106 or Dpse_GA11319 or Dpse_GA19282 or Dpse_GA21919

35. Deoxyinosine:orthophosphate ribosyltransferase (MNXR4527_i), EC 2.4.2.1, 2.4.2.4
   hypoxanthine + 2-deoxy-alpha-D-ribose 1-phosphate(2-) <=> phosphate + 2'-deoxyinosine  (intracellular)
   Genes: Dpse_GA14131 or Dpse_GA14805

36. Adenosine aminohydrolase (MNXR466_i), EC 3.5.4.4
   H(+) + H2O + adenosine <=> NH4(+) + inosine  (intracellular)
   Genes: Dpse_GA10106 or Dpse_GA11319 or Dpse_GA19282 or Dpse_GA21919

37. Inosine 5'-monophosphate phosphohydrolase (MNXR3873_i), EC 3.1.3.1, 3.1.3.31, 3.1.3.5
   inosine + phosphate <=> IMP(2-) + H2O  (intracellular)
   Genes: Dpse_GA15652 or Dpse_GA17406 or Dpse_GA22323

38. IMP:NAD+ oxidoreductase (MNXR3100_i), EC 1.1.1.205
   H(+) + NADH(2-) + 5'-xanthylate(2-) <=> IMP(2-) + H2O + NAD(+)  (intracellular)
   Genes: Dpse_GA14756

39. Inosine 5'-triphosphate pyrophosphohydrolase (MNXR3904_i), EC 3.6.1.-, 3.6.1.19, 3.6.1.8
   H2O + ITP(3-) <=> H(+) + diphosphate(3-) + IMP(2-)  (intracellular)
   Genes: Dpse_GA21395

40. IDP phosphohydrolase (MNXR55750_i), EC 3.1.3.2, 3.1.3.31, 3.6.1.15, 3.6.1.42, 3.6.1.5, 3.6.1.6, 3.6.1.9, 3.6.4.9
   H2O + IDP <=> H(+) + IMP(2-) + phosphate  (intracellular)
   Genes: Dpse_GA18779

41. IMP 1,2-hydrolase (decyclizing) (MNXR3099_i), EC 2.1.2.3, 3.5.4.10
   IMP(2-) + H2O <=> 5-formamido-1-(5-phospho-D-ribosyl)imidazole-4-carboxamide(2-)  (intracellular)
   Genes: Dpse_GA10751

42. 10-Formyltetrahydrofolate:5'-phosphoribosyl-5-amino-4-imidazolecarboxamide formyltransferase (MNXR588_i), EC 2.1.2.3
   10-formyltetrahydrofolate(2-) + 5-amino-1-(5-phospho-D-ribosyl)imidazole-4-carboxamide(2-) <=> 5-formamido-1-(5-phospho-D-ribosyl)imidazole-4-carboxamide(2-) + (6S)-5,6,7,8-tetrahydrofolate  (intracellular)
   Genes: Dpse_GA10751 or Dpse_GA13173 or Dpse_GA25439

43. 5-formaminoimidazole-4-carboxamide-1-beta-D-ribofuranosyl 5'-monophosphate synthetase (MNXR589_i), EC 6.3.4.-
   ATP + 5-amino-1-(5-phospho-D-ribosyl)imidazole-4-carboxamide(2-) + formate <=> 5-formamido-1-(5-phospho-D-ribosyl)imidazole-4-carboxamide(2-) + ADP + phosphate  (intracellular)
   Genes: Dpse_GA10751

44. 10-Formyltetrahydrofolate:5'-phosphoribosylglycinamide formyltransferase (MNXR2551_i), EC 2.1.2.2
   H(+) + N(2)-formyl-N(1)-(5-phospho-D-ribosyl)glycinamide(2-) + (6S)-5,6,7,8-tetrahydrofolate <=> 10-formyltetrahydrofolate(2-) + N(1)-(5-phospho-D-ribosyl)glycinamide(1-)  (intracellular)
   Genes: Dpse_GA25439 or Dpse_GA10751 or Dpse_GA13173

45. 5-Phospho-D-ribosylamine:glycine ligase (ADP-forming) (MNXR4421_i), EC 6.3.4.13
   H(+) + N(1)-(5-phospho-D-ribosyl)glycinamide(1-) + ADP + phosphate <=> glycine + ATP + 5-phosphonato-D-ribosylaminium(1-)  (intracellular)
   Genes: Dpse_GA25439

46. AMP:diphosphate phospho-D-ribosyltransferase (MNXR54984_i), EC 2.4.2.7, 2.4.2.8
   adenine + 5-phosphoribosyl diphosphate <=> diphosphate(3-) + AMP  (intracellular)
   Genes: Dpse_GA14884

47. GTP diphosphate-lyase (cyclizing; 3',5'-cyclic-GMP-forming) (MNXR2843_i), EC 4.6.1.1, 4.6.1.2
   diphosphate(3-) + 3',5'-cyclic GMP(1-) <=> GTP  (intracellular)
   Genes: Dpse_GA13187 or Dpse_GA13322 or Dpse_GA15127 or Dpse_GA16072 or Dpse_GA16724 or Dpse_GA25709 or Dpse_GA10197 or Dpse_GA10398 or Dpse_GA12981 or Dpse_GA13464 or Dpse_GA19077 or Dpse_GA20737 or Dpse_GA21615 or Dpse_GA29217

48. Deoxyguanosine 5'-triphosphate:DNA deoxynucleotidyltransferase (DNA-directed) (MNXR14583_i), EC 2.7.7.7
   diphosphate(3-) + DNA <=> dGTP(3-) + DNA  (intracellular)
   Genes: Dpse_GA10347 or Dpse_GA10901 or Dpse_GA11341 or Dpse_GA17216 or Dpse_GA17815 or Dpse_GA18964 or Dpse_GA19232 or Dpse_GA19253 or Dpse_GA19530 or Dpse_GA19850 or Dpse_GA20108 or Dpse_GA15135 or Dpse_GA17267 or Dpse_GA21456

49. ATP:dGDP phosphotransferase (MNXR55762_i), EC 2.7.4.6
   H(+) + ATP + dGDP <=> dGTP(3-) + ADP  (intracellular)
   Genes: Dpse_GA13804 or Dpse_GA18797 or Dpse_GA21019 or Dpse_GA27289 or Dpse_GA10865 or Dpse_GA11492 or Dpse_GA15544 or Dpse_GA20296 or Dpse_GA26534

50. dGTP:pyruvate 2-O-phosphotransferase (MNXR59293_i), EC 2.7.1.40
   pyruvate + dGTP(3-) <=> H(+) + dGDP + phosphoenolpyruvate  (intracellular)
   Genes: Dpse_GA10865 or Dpse_GA11492 or Dpse_GA15544 or Dpse_GA20296 or Dpse_GA26534 or Dpse_GA13804 or Dpse_GA18797 or Dpse_GA21019 or Dpse_GA27289

51. ATP:sulfate adenylyltransferase (MNXR4764_i), EC 2.7.7.4
   H(+) + ATP + sulfate <=> diphosphate(3-) + adenosine 5'-phosphosulfate  (intracellular)
   Genes: Dpse_GA21020

52. ATP:adenylylsulfate 3'-phosphotransferase (MNXR513_i), EC 2.7.1.25
   H(+) + 3'-phosphoadenosine-5'-phosphosulfate + ADP <=> adenosine 5'-phosphosulfate + ATP  (intracellular)
   Genes: Dpse_GA21020 or Dpse_GA13929 or Dpse_GA20589

53. GTP diphosphohydrolase (diphosphate-forming) (MNXR3897_i), EC 3.5.4.25, 3.6.1.19, 3.6.1.55, 3.6.1.8, 3.6.1.9
   H2O + GTP <=> H(+) + diphosphate(3-) + GMP(3-)  (intracellular)
   Genes: Dpse_GA21395

54. Guanosine 3',5'-cyclic phosphate 5'-nucleotidohydrolase (MNXR4130_i), EC 3.1.4.17, 3.1.4.35
   H2O + 3',5'-cyclic GMP(1-) <=> H(+) + GMP(3-)  (intracellular)
   Genes: Dpse_GA13368 or Dpse_GA17041 or Dpse_GA18863 or Dpse_GA20950 or Dpse_GA21678 or Dpse_GA25777 or Dpse_GA28567

55. P1,P4-bis(5'-guanosyl)-tetraphosphate guanylylhydrolase (MNXR6659_i), EC 3.6.1.17
   2 H(+) + GMP(3-) + GTP <=> P(1),P(4)-bis(5'-guanosyl) tetraphosphate(4-) + H2O  (intracellular)
   Genes: Dpse_GA16415

56. GMP:diphosphate 5-phospho-alpha-D-ribosyltransferase (MNXR55611_i), EC 2.4.2.22, 2.4.2.7, 2.4.2.8
   guanine + 5-phosphoribosyl diphosphate <=> diphosphate(3-) + GMP(3-)  (intracellular)
   Genes: Dpse_GA14884

57. XTP pyrophosphohydrolase (MNXR3896_i), EC 3.6.1.-, 3.6.1.19
   H(+) + diphosphate(3-) + 5'-xanthylate(2-) <=> XTP(3-) + H2O  (intracellular)
   Genes: Dpse_GA21395

58. P1,P4-Bis(5'-nucleosyl)-tetraphosphate nucleotidohydrolase (MNXR59404_i), EC 3.6.1.17
   H2O + XppppX <=> H(+) + XTP(3-) + 5'-xanthylate(2-)  (intracellular)
   Genes: Dpse_GA16415

59. Xanthosine 5'-phosphate phosphohydrolase (MNXR3872_i), EC 3.1.3.5
   H2O + 5'-xanthylate(2-) <=> xanthosine + phosphate  (intracellular)
   Genes: Dpse_GA15652 or Dpse_GA17406 or Dpse_GA22323

60. Xanthosine:orthophosphate ribosyltransferase (MNXR4528_i), EC 2.4.2.-, 2.4.2.1
   9H-xanthine + alpha-D-ribose 1-phosphate(2-) <=> xanthosine + phosphate  (intracellular)
   Genes: Dpse_GA14131 or Dpse_GA14805

61. 2'-Deoxyinosine-5'-triphosphate pyrophosphohydrolase (MNXR55792_i), EC 3.6.1.-, 3.6.1.19
   dITP + H2O <=> H(+) + diphosphate(3-) + dIMP  (intracellular)
   Genes: Dpse_GA21395

62. 1-(5'-Phosphoribosyl)-5-amino-4-imidazolecarboxamide:pyrophosphate phosphoribosyltransferase (MNXR54985_i), EC 2.4.2.7
   5-phosphoribosyl diphosphate + 5-amino-4-imidazolecarboxyamide <=> diphosphate(3-) + 5-amino-1-(5-phospho-D-ribosyl)imidazole-4-carboxamide(2-)  (intracellular)
   Genes: Dpse_GA14884

63. 1-(5'-Phosphoribosyl)-5-amino-4-(N-succinocarboxamide)-imidazole AMP-lyase (MNXR515_i), EC 4.3.2.2
   (2S)-2-[5-amino-1-(5-O-phosphonato-beta-D-ribosyl)imidazole-4-carboxamido]succinate <=> 5-amino-1-(5-phospho-D-ribosyl)imidazole-4-carboxamide(2-) + fumarate(2-)  (intracellular)
   Genes: Dpse_GA17542

64. hypoxanthine:NAD+ oxidoreductase (MNXR3054_i), EC 1.1.1.204, 1.17.1.4
   H2O + hypoxanthine + NAD(+) <=> H(+) + NADH(2-) + 9H-xanthine  (intracellular)
   Genes: Dpse_GA20500

65. xanthine:NAD+ oxidoreductase (MNXR5348_i), EC 1.1.1.204, 1.17.1.4
   H(+) + NADH(2-) + 7,9-dihydro-1H-purine-2,6,8(3H)-trione <=> 9H-xanthine + H2O + NAD(+)  (intracellular)
   Genes: Dpse_GA20500

66. urate,NADH:oxygen oxidoreductase (5-hydroxyisourate forming) (MNXR8992_i), EC 1.14.13.113
   H(+) + NADH(2-) + dioxygen + 7,9-dihydro-1H-purine-2,6,8(3H)-trione <=> 5-hydroxyisouric acid + H2O + NAD(+)  (intracellular)
   Genes: Dpse_GA20153

67. Urate:oxygen oxidoreductase (MNXR7357_i), EC 1.7.3.3
   H2O + dioxygen + 7,9-dihydro-1H-purine-2,6,8(3H)-trione <=> 5-hydroxyisouric acid + hydrogen peroxide  (intracellular)
   Genes: Dpse_GA20153

68. 5-hydroxyisourate amidohydrolase (MNXR8375_i), EC 3.5.2.17
   H(+) + 5-hydroxy-2-oxo-4-ureido-2,5-dihydro-1H-imidazole-5-carboxylate <=> 5-hydroxyisouric acid + H2O  (intracellular)
   Genes: Dpse_GA15578

69. Xanthine:oxygen oxidoreductase (MNXR5352_i), EC 1.17.3.2
   hydrogen peroxide + 7,9-dihydro-1H-purine-2,6,8(3H)-trione <=> 9H-xanthine + H2O + dioxygen  (intracellular)
   Genes: Dpse_GA20500

70. Hypoxanthine:oxygen oxidoreductase (MNXR5351_i), EC 1.17.1.4, 1.17.3.2, 1.2.3.11
   H2O + hypoxanthine + dioxygen <=> 9H-xanthine + hydrogen peroxide  (intracellular)
   Genes: Dpse_GA20500

71. Guanine aminohydrolase (MNXR2844_i), EC 3.5.4.3
   H(+) + H2O + guanine <=> NH4(+) + 9H-xanthine  (intracellular)
   Genes: Dpse_GA14814

72. inosine:phosphate alpha-D-ribosyltransferase (MNXR4526_i), EC 2.4.2.1, 2.4.2.15, 2.4.2.44
   hypoxanthine + alpha-D-ribose 1-phosphate(2-) <=> inosine + phosphate  (intracellular)
   Genes: Dpse_GA14131 or Dpse_GA14805

73. Deoxyadenosine:orthophosphate ribosyltransferase (MNXR4523_i), EC 2.4.2.1, 2.4.2.4
   adenine + 2-deoxy-alpha-D-ribose 1-phosphate(2-) <=> 2'-deoxyadenosine + phosphate  (intracellular)
   Genes: Dpse_GA14131 or Dpse_GA14805

74. ATP:deoxyadenosine 5'-phosphotransferase (MNXR1405_i), EC 2.7.1.74, 2.7.1.76
   H(+) + dAMP + ADP <=> ATP + 2'-deoxyadenosine  (intracellular)
   Genes: Dpse_GA15652 or Dpse_GA17406 or Dpse_GA22323

75. ATP:GDP phosphotransferase (MNXR55757_i), EC 2.7.4.6, 2.7.4.8
   H(+) + GTP + ADP <=> ATP + GDP(2-)  (intracellular)
   Genes: Dpse_GA13804 or Dpse_GA18797 or Dpse_GA21019 or Dpse_GA27289 or Dpse_GA10865 or Dpse_GA11492 or Dpse_GA15544 or Dpse_GA20296 or Dpse_GA26534

76. ATP:D-ribose-5-phosphate diphosphotransferase (MNXR55861_i), EC 2.7.6.1
   H(+) + AMP + 5-phosphoribosyl diphosphate <=> ATP + D-ribose 5-phosphate  (intracellular)
   Genes: Dpse_GA19849

77. D-Ribose 1,5-phosphomutase (MNXR55844_i), EC 5.4.2.2, 5.4.2.7
   alpha-D-ribose 1-phosphate(2-) <=> D-ribose 5-phosphate  (intracellular)
   Genes: Dpse_GA18703 or Dpse_GA20805

78. ADP-ribose ribophosphohydrolase (MNXR54983_i), EC 3.6.1.-, 3.6.1.13, 3.6.1.21, 3.6.1.53
   H2O + ADP-D-ribose <=> 2 H(+) + AMP + D-ribose 5-phosphate  (intracellular)
   Genes: Dpse_GA17956

79. 1-(5-Phosphoribosyl)-5-amino-4-carboxyimidazole:L-aspartate ligase (ADP-forming) (MNXR4425_i), EC 6.3.2.6
   H(+) + (2S)-2-[5-amino-1-(5-O-phosphonato-beta-D-ribosyl)imidazole-4-carboxamido]succinate + ADP + phosphate <=> ATP + L-aspartate(1-) + 5-amino-1-(5-phosphonato-D-ribosyl)imidazole-4-carboxylate  (intracellular)
   Genes: Dpse_GA17827

80. ATP phosphohydrolase (MNXR892_i), EC 3.6.3.6
   H2O + ATP <=> H(+) + ADP + phosphate  (intracellular)
   Genes: Dpse_GA10136 or Dpse_GA14931 or Dpse_GA10412

81. ATP:ADP phosphatransferase (MNXR883_i), EC 2.4.2.12, 2.7.4.6, 3.6.4.10
   ATP + ADP <=> ATP + ADP  (intracellular)
   Genes: Dpse_GA13804 or Dpse_GA18797 or Dpse_GA21019 or Dpse_GA27289 or Dpse_GA10865 or Dpse_GA11492 or Dpse_GA15544 or Dpse_GA20296 or Dpse_GA26534

82. ATP:AMP phosphotransferase (MNXR479_i), EC 2.7.4.3
   AMP + ATP <=> 2 ADP  (intracellular)
   Genes: Dpse_GA14347 or Dpse_GA16231 or Dpse_GA19723

83. ATP:adenosine 5'-phosphotransferase (MNXR486_i), EC 2.7.1.20, 2.7.1.74
   H(+) + AMP + ADP <=> adenosine + ATP  (intracellular)
   Genes: Dpse_GA14968 or Dpse_GA17700 or Dpse_GA23538 or Dpse_GA15652 or Dpse_GA17406 or Dpse_GA22323

84. Adenosine 5'-monophosphate phosphohydrolase (MNXR3880_i), EC 3.1.3.1, 3.1.3.2, 3.1.3.31, 3.1.3.5, 3.1.3.6, 3.6.1.11, 3.6.1.5, 3.6.1.9
   adenosine + phosphate <=> AMP + H2O  (intracellular)
   Genes: Dpse_GA15652 or Dpse_GA17406 or Dpse_GA22323 or Dpse_GA14968 or Dpse_GA17700 or Dpse_GA23538

85. Adenosine:phosphate alpha-D-ribosyltransferase (MNXR4522_i), EC 2.4.2.1, 2.4.2.28
   adenosine + phosphate <=> adenine + alpha-D-ribose 1-phosphate(2-)  (intracellular)
   Genes: Dpse_GA14131 or Dpse_GA14805

86. Adenosine ribohydrolase (MNXR56080_i), EC 3.2.2.1, 3.2.2.7, 3.2.2.8
   H2O + adenosine <=> adenine + beta-D-ribose  (intracellular)
   Genes: Dpse_GA14131 or Dpse_GA14805

87. guanosine:phosphate alpha-D-ribosyltransferase (MNXR4524_i), EC 2.4.2.1, 2.4.2.15
   guanine + alpha-D-ribose 1-phosphate(2-) <=> guanosine + phosphate  (intracellular)
   Genes: Dpse_GA14131 or Dpse_GA14805

88. ATP:IDP phosphotransferase (MNXR55766_i), EC 2.7.4.6
   H(+) + ATP + IDP <=> ITP(3-) + ADP  (intracellular)
   Genes: Dpse_GA13804 or Dpse_GA18797 or Dpse_GA21019 or Dpse_GA27289

89. Allantoin amidohydrolase (MNXR55024_i), EC 3.5.2.5
   H2O + Allantoin <=> H(+) + allantoate  (intracellular)
   Genes: Dpse_GA19356

90. guanosine 3'-diphosphate 5'-triphosphate 5'-phosphohydrolase (MNXR55609_i), EC 3.6.1.11, 3.6.1.40
   2 H(+) + guanosine 3',5'-bis(diphosphate) + phosphate <=> H(+) + guanosine 3'-diphosphate 5'-triphosphate + H2O  (intracellular)
   Genes: Dpse_GA17466

91. P1,P4-bis(5'-adenosyl)-tetraphosphate adenylohydrolase (MNXR735_i), EC 3.6.1.17, 3.6.1.61
   2 H(+) + AMP + ATP <=> P(1),P(4)-bis(5'-adenosyl) tetraphosphate(4-) + H2O  (intracellular)
   Genes: Dpse_GA16415

92. ATP:dIDP phosphotransferase (MNXR55758_i), EC 2.7.4.6
   dIDP + ATP <=> dITP + ADP  (intracellular)
   Genes: Dpse_GA13804 or Dpse_GA18797 or Dpse_GA21019 or Dpse_GA27289